Carnitine metabolism in Halomonas cerina

Class: Amine and polyamine metabolism. Proteins placed by automatic annotation (unreviewed entries).

Member: carnitine 3-dehydrogenase (EC 1.1.1.108). Genes: FHR94_003157 (A0A839V8A0)
  carnitine + NAD(+) = 3-dehydrocarnitine + NADH + H(+) [RHEA:19265]
